Organism: Conchiformibius steedae. Proteins placed by automatic annotation (unreviewed entries).

Member: dTDP-4-dehydrorhamnose 3,5-epimerase (EC 5.1.3.13). Genes: rfbC (EII21_05075, A0A3P2A4Q0)
  dTDP-4-dehydro-6-deoxy-alpha-D-glucose = dTDP-4-dehydro-beta-L-rhamnose [RHEA:16969]
Member: dTDP-4-dehydrorhamnose reductase (EC 1.1.1.133). Genes: rfbD (EII21_05080, A0A3P2A5W3)
  dTDP-beta-L-rhamnose + NADP(+) = dTDP-4-dehydro-beta-L-rhamnose + NADPH + H(+) [RHEA:21796]

Pathway: dTDP-L-rhamnose biosynthesis (carbohydrate biosynthesis) in Conchiformibius steedae.
